FAD biosynthesis in Serratia symbiotica str. Tucson

Class: Cofactor biosynthesis. Proteins placed by automatic annotation (unreviewed entries).

Sub-pathway: FAD from FMN
Step 1 of 1: FAD synthase (EC 2.7.7.2); riboflavin kinase (EC 2.7.1.26). Genes: ribF (SSYM_2438, E9CPI5)
  FMN + ATP + H(+) = FAD + diphosphate [RHEA:17237]
  riboflavin + ATP = FMN + ADP + H(+) [RHEA:14357]
